Glycolate biosynthesis in Falsiroseomonas bella

Class: Organic acid metabolism. Proteins placed by automatic annotation (unreviewed entries).

Sub-pathway: glycolate from 2-phosphoglycolate
Step 1 of 1: phosphoglycolate phosphatase (EC 3.1.3.18). Genes: gph (DFH01_10465, A0A317FI30)
  2-phosphoglycolate + H2O = glycolate + phosphate [RHEA:14369]
